Cell cycle organisation > DNA replication > elongation > single-stranded-DNA binding RPA complex > component RPA2
Brassica rapa, MapMan bin assignment (PLAZA 5.0)

Identifier: 13.2.3.5.2
Parent bin: Cell cycle organisation > DNA replication > elongation > single-stranded-DNA binding RPA complex

Genes assigned to this bin (2):
- BraA01t04606Z
- BraA04t17490Z
